MapMan bin: Protein translocation > nucleus > nucleocytoplasmic transport > cargo receptor activities > transport karyopherin (PLANTKAP)
Species: Musa acuminata
Database: MapMan bin assignment (PLAZA 5.0)
Identifier: 23.5.1.2.16
Parent bin: Protein translocation > nucleus > nucleocytoplasmic transport > cargo receptor activities

Genes assigned to this bin (1):
- Ma03_g25720
